Organism: Brassica napus
Source: MapMan bin assignment (PLAZA 5.0)

Genes assigned to this bin (57):
A07p40850, C05p31480, C05p24610, C05p18040, C09p08250, A02p03340, C08p43570, C08p34810, C06p49260, C08p03840, A06p03710, C01p04250, C04p43400, C02p08110, A10p23050, C06p04490, A09p34090, C09p62940, C08p12690, C02p32450, C02p08690, C08p12700, A01p03940, A02p19830, A08p23720,
A07p22940, A05p25270, A10p22310, C01p15540, C09p60150, A09p60130, A02p03890, A03p08100, A06p15720, A09p52130, A10p22400, C09p61040, A02p20850, C03p09370, C09p60250, A03p07520, C03p08730, A05p44100, A08p03640, C06p49250, C05p39330, A07p40860, A10p24250, A09p39780, C02p32820,
C06p49240, A02p19850, C03p77720, C05p33850, C05p63730, A08p34620, A09p07310

MapMan bin: Enzyme classification > EC_1 oxidoreductases > EC_1.3 oxidoreductase acting on CH-CH group of donor
Identifier: 50.1.3
Parent bin: Enzyme classification > EC_1 oxidoreductases
